# Cell wall organisation > pectin > rhamnogalacturonan I > biosynthesis > rhamnosyltransferase

Organism: Trochodendron aralioides
Source: MapMan bin assignment (PLAZA 5.0)

Genes assigned to this bin (5):
- TAR371G0815
- TAR622G1372
- TAR629G1182
- TAR629G2531
- TAR629G2780

Identifier: 21.3.2.1.1
Parent bin: Cell wall organisation > pectin > rhamnogalacturonan I > biosynthesis
